Organism: Dibothriocephalus latus. Proteins placed by automatic annotation (unreviewed entries).

Sub-pathway: D-glyceraldehyde 3-phosphate and glycerone phosphate from D-glucose
Step 1 of 4: hexokinase (EC 2.7.1.1); glucokinase (EC 2.7.1.2). Genes: DILT_LOCUS3365 (A0A3P6TU52), DILT_LOCUS6796 (A0A3P7L0I3), DILT_LOCUS9700 (A0A3P7NZ54), DILT_LOCUS9503 (A0A3P7NZM6)
  D-glucose + ATP = D-glucose 6-phosphate + ADP + H(+) [RHEA:17825]
  a D-hexose + ATP = a D-hexose 6-phosphate + ADP + H(+) [RHEA:22740]
  D-fructose + ATP = D-fructose 6-phosphate + ADP + H(+) [RHEA:16125]
Step 2 of 4: glucose-6-phosphate isomerase (EC 5.3.1.9). Genes: pgi (DILT_LOCUS3145, A0A3P6TNQ5)
  alpha-D-glucose 6-phosphate = beta-D-fructose 6-phosphate [RHEA:11816]
Step 3 of 4: 6-phosphofructokinase (EC 2.7.1.11). Genes: DILT_LOCUS18311 (A0A3P7NJX5), DILT_LOCUS18765 (A0A3P7P0L9)
  beta-D-fructose 6-phosphate + ATP = beta-D-fructose 1,6-bisphosphate + ADP + H(+) [RHEA:16109]
Step 4 of 4: fructose-bisphosphate aldolase (EC 4.1.2.13). Genes: DILT_LOCUS863 (A0A3P6R5U5), DILT_LOCUS5476 (A0A3P7KX16), DILT_LOCUS8604 (A0A3P7LP93), DILT_LOCUS14108 (A0A3P7MGJ2), DILT_LOCUS16203 (A0A3P7N8X6)
  beta-D-fructose 1,6-bisphosphate = D-glyceraldehyde 3-phosphate + dihydroxyacetone phosphate [RHEA:14729]

Sub-pathway: D-glyceraldehyde 3-phosphate from glycerone phosphate
Step 1 of 1: triose-phosphate isomerase (EC 5.3.1.1). Genes: DILT_LOCUS13435 (A0A3P7M1A1), DILT_LOCUS4543 (A0A3P7NK72)
  D-glyceraldehyde 3-phosphate = dihydroxyacetone phosphate [RHEA:18585]

Sub-pathway: pyruvate from D-glyceraldehyde 3-phosphate
Step 1 of 5: glyceraldehyde-3-phosphate dehydrogenase (phosphorylating) (EC 1.2.1.12); glyceraldehyde-3-phosphate dehydrogenase (NAD(P)(+)) (phosphorylating) (EC 1.2.1.59). Genes: DILT_LOCUS12832 (A0A3P7PG65)
  D-glyceraldehyde 3-phosphate + phosphate + NAD(+) = (2R)-3-phospho-glyceroyl phosphate + NADH + H(+) [RHEA:10300]
Step 2 of 5: phosphoglycerate kinase (EC 2.7.2.3). Genes: DILT_LOCUS10548 (A0A3P7LSN4)
  (2R)-3-phosphoglycerate + ATP = (2R)-3-phospho-glyceroyl phosphate + ADP [RHEA:14801]
Step 5 of 5: pyruvate kinase (EC 2.7.1.40). Genes: DILT_LOCUS3403 (A0A3P6UZB4), DILT_LOCUS6554 (A0A3P7LJ26), DILT_LOCUS9567 (A0A3P7P6J5)
  pyruvate + ATP = phosphoenolpyruvate + ADP + H(+) [RHEA:18157]

Not placed at a step:
Other members. Genes: DILT_LOCUS2794 (A0A3P6TC02), DILT_LOCUS7679 (A0A3P7LPD8), DILT_LOCUS11652 (A0A3P7MD47), DILT_LOCUS12370 (A0A3P7P891), DILT_LOCUS15122 (A0A3P7Q802), DILT_LOCUS16045 (A0A3P7QT33)

Pathway: glycolysis (carbohydrate degradation) in Dibothriocephalus latus.
